# Protein biosynthesis > ribosome biogenesis > small ribosomal subunit (SSU) > SSU processome > pre-40S ribosomal subunit nuclear assembly > UtpA module > assembly factor (SWA1)

Organism: Medicago truncatula
Source: MapMan bin assignment (PLAZA 5.0)

Genes assigned to this bin (1):
- Medtr1g089260

Identifier: 17.1.3.2.1.2.3
Parent bin: Protein biosynthesis > ribosome biogenesis > small ribosomal subunit (SSU) > SSU processome > pre-40S ribosomal subunit nuclear assembly > UtpA module
